EMBL GEMs Micromonospora inyonensis DSM 46123: Valine, leucine and isoleucine degradation
Organism: Micromonospora inyonensis DSM 46123
5 reactions and 2 genes.
The model file names no subsystems; reactions are grouped by the subsystem or pathway that their identifiers have in BiGG, VMH, KEGG or MetaCyc, so a group may be only a fragment of its pathway.

1. 3-hydroxyacyl-CoA dehydratase (3-hydroxyisobutyryl-CoA) (mitochondria) (ECOAH12), EC 4.2.1.17
   H2O + 2-Methylprop-2-enoyl-CoA => (S)-3-Hydroxyisobutyryl-CoA  (cytosol)

2. 2 Methylprop 2 enoyl CoA  2 Methylbut 2 enoyl CoA (ECOAH9ir), EC 4.2.1.17
   H2O + Trans-2-Methylbut-2-enoyl-CoA <=> (S)-3-Hydroxy-2-methylbutyryl-CoA  (cytosol)
   Genes: WP_091461910.1

3. 3 hydroxyacyl CoA dehydrogenase  2 Methylacetoacetyl CoA (HACD9), EC 1.1.1.35
   NAD+ + (S)-3-Hydroxy-2-methylbutyryl-CoA <=> H+ + NADH + 2-Methyl-3-acetoacetyl-CoA  (cytosol)

4. 2-Methylacetyl-CoA thiolase (MACCOAT), EC 2.3.1.9
   CoA + 2-Methyl-3-acetoacetyl-CoA => Acetyl-CoA + Propanoyl-CoA  (cytosol)
   Genes: WP_091457285.1

5. 2-oxoisovalerate dehydrogenase (acylating; 3-methyl-2-oxopentanoate) (OIVD3), EC 1.2.1.25
   (S)-3-Methyl-2-oxopentanoate + CoA + NAD+ => CO2 + NADH + 2-Methylbutanoyl-CoA  (cytosol)

Genes: WP_091461910.1, WP_091457285.1